# Riboflavin metabolism - Amycolatopsis rhabdoformis
KEGG pathway arhd00740
Organism: Amycolatopsis rhabdoformis (Prokaryotes > Bacteria > Actinomycetota > Amycolatopsis)
The steps and any description are KEGG's general ones. This genome's genes are matched to them by orthology.
Only part of this genome's gene assignments is listed here.
Class: Metabolism > Metabolism of cofactors and vitamins

Reactions
* GTP => 2,5-Diamino-6-(5-phospho-D-ribosylamino)pyrimidin-4(3H)-one. GTP + 4 H2O <=> Formate + 2,5-Diamino-6-(5-phospho-D-ribosylamino)pyrimidin-4(3H)-one + 2 Orthophosphate (R00425, EC 3.5.4.25). Catalysed by GTP cyclohydrolase II: ribA (VSH64_15250), ribA (VSH64_44400).
* 5-Amino-6-(1-D-ribitylamino)uracil + L-3,4-Dihydroxybutan-2-one 4-phosphate => 6,7-Dimethyl-8-(D-ribityl)lumazine. 5-Amino-6-(1-D-ribitylamino)uracil + L-3,4-Dihydroxybutan-2-one 4-phosphate <=> 6,7-Dimethyl-8-(D-ribityl)lumazine + 2 H2O + Orthophosphate (R04457, EC 2.5.1.78). Catalysed by 6,7-dimethyl-8-ribityllumazine synthase: ribH (VSH64_03195).
* Riboflavin => FMN. ATP + Riboflavin <=> ADP + FMN (R00549, EC 2.7.1.26). Catalysed by riboflavin kinase / FMN adenylyltransferase: VSH64_01745, VSH64_20485.
* FMN => FAD. ATP + FMN <=> Diphosphate + FAD (R00161, EC 2.7.7.2). Catalysed by riboflavin kinase / FMN adenylyltransferase: VSH64_01745, VSH64_20485.
* Dimethylallyl phosphate + Reduced FMN => Prenylated FMNH2. Dimethylallyl phosphate + Reduced FMN <=> Prenylated FMNH2 + Orthophosphate (R11225, EC 2.5.1.129). Catalysed by flavin prenyltransferase: VSH64_14650.
